Organism: Eragrostis curvula
Source: MapMan bin assignment (PLAZA 5.0)

Genes assigned to this bin (1):
- EJB05_18513

MapMan bin: Vesicle trafficking > endocytic trafficking > ESCRT-mediated sorting > ESCRT-II complex > component VPS36
Identifier: 22.4.1.2.3
Parent bin: Vesicle trafficking > endocytic trafficking > ESCRT-mediated sorting > ESCRT-II complex
